A KEGG organism pathway
Organism: Sulfurifustis variabilis (Prokaryotes > Bacteria > other Gammaproteobacteria > Sulfurifustis)
Genes are placed on KEGG's reference pathway by orthology. The organism may not use every step.

Reaction sequence 1
Step 1: L-Glutamate => L-Glutamyl 5-phosphate. ATP + L-Glutamate <=> ADP + L-Glutamyl 5-phosphate (R00239, EC 2.7.2.11). Catalysed by glutamate 5-kinase: SVA_1115.
Step 2: L-Glutamyl 5-phosphate => L-Glutamate 5-semialdehyde. L-Glutamate 5-semialdehyde + Orthophosphate + NADP+ <=> L-Glutamyl 5-phosphate + NADPH + H+ (R03313, EC 1.2.1.41). Catalysed by glutamate-5-semialdehyde dehydrogenase: SVA_0602.
Step 3: L-Glutamate 5-semialdehyde <=> (S)-1-Pyrroline-5-carboxylate. L-Glutamate 5-semialdehyde <=> (S)-1-Pyrroline-5-carboxylate + H2O (R03314). Non-enzymatic.
Step 4: (S)-1-Pyrroline-5-carboxylate <=> L-Proline. L-Proline + NADP+ <=> (S)-1-Pyrroline-5-carboxylate + NADPH + H+ (R01251, EC 1.5.1.2). Catalysed by pyrroline-5-carboxylate reductase: SVA_3540.

Reaction sequence 2
Step 1: L-Proline => (S)-1-Pyrroline-5-carboxylate. L-Proline + Quinone <=> (S)-1-Pyrroline-5-carboxylate + Hydroquinone (R01253, EC 1.5.5.2). Catalysed by RHH-type transcriptional regulator, proline utilization regulon repressor / proline dehydrogenase / delta 1-pyrroline-5-carboxylate dehydrogenase: SVA_1034.
Step 2: (S)-1-Pyrroline-5-carboxylate <=> L-Glutamate 5-semialdehyde. L-Glutamate 5-semialdehyde <=> (S)-1-Pyrroline-5-carboxylate + H2O (R03314). Non-enzymatic.
Step 3: L-Glutamate 5-semialdehyde => L-Glutamate. L-Glutamate 5-semialdehyde + NADP+ + H2O <=> L-Glutamate + NADPH + H+ (R13148, EC 1.2.1.88). Catalysed by RHH-type transcriptional regulator, proline utilization regulon repressor / proline dehydrogenase / delta 1-pyrroline-5-carboxylate dehydrogenase: SVA_1034.

Reaction sequence 3 (genes listed for only part of it)
Step 1: L-Arginine => Agmatine. L-Arginine <=> Agmatine + CO2 (R00566, EC 4.1.1.19). Catalysed by arginine decarboxylase: SVA_0044.
Step 2: Agmatine => Putrescine. Reaction R01157. No gene is listed for this step.
Step 3: New starting compound: S-Adenosyl-L-methionine => S-Adenosylmethioninamine. S-Adenosyl-L-methionine + H+ <=> S-Adenosylmethioninamine + CO2 (R00178, EC 4.1.1.50). Catalysed by S-adenosylmethionine decarboxylase: SVA_1707.
Step 4: S-Adenosylmethioninamine + Putrescine => Spermidine. S-Adenosylmethioninamine + Putrescine <=> 5'-Methylthioadenosine + Spermidine (R01920, EC 2.5.1.16). Catalysed by spermidine synthase: SVA_0043.

Further reactions
* (S)-1-Pyrroline-5-carboxylate <=> L-Proline. L-Proline + NAD+ <=> (S)-1-Pyrroline-5-carboxylate + NADH + H+ (R01248, EC 1.5.1.2). Catalysed by pyrroline-5-carboxylate reductase: SVA_3540.
* L-Arginine => L-Ornithine. L-Arginine + H2O <=> L-Ornithine + Urea (R00551, EC 3.5.3.1). Catalysed by arginase: SVA_2624.
* N-Carbamoylputrescine => Putrescine. N-Carbamoylputrescine + H2O <=> Putrescine + CO2 + Ammonia (R01152, EC 3.5.1.53). Catalysed by N-carbamoylputrescine amidase: SVA_2359.
* L-Glutamate 5-semialdehyde => L-Glutamate. L-Glutamate 5-semialdehyde + NAD+ + H2O <=> L-Glutamate + NADH + H+ (R00245, EC 1.2.1.88). Catalysed by RHH-type transcriptional regulator, proline utilization regulon repressor / proline dehydrogenase / delta 1-pyrroline-5-carboxylate dehydrogenase: SVA_1034.
* (S)-1-Pyrroline-5-carboxylate => L-Glutamate. (S)-1-Pyrroline-5-carboxylate + NAD+ + 2 H2O <=> L-Glutamate + NADH + H+ (R00707, EC 1.2.1.88). Catalysed by RHH-type transcriptional regulator, proline utilization regulon repressor / proline dehydrogenase / delta 1-pyrroline-5-carboxylate dehydrogenase: SVA_1034.
* L-1-Pyrroline-3-hydroxy-5-carboxylate => Hydroxyproline. Hydroxyproline + NAD+ <=> L-1-Pyrroline-3-hydroxy-5-carboxylate + NADH + H+ (R03291, EC 1.5.1.2). Catalysed by pyrroline-5-carboxylate reductase: SVA_3540.
* L-1-Pyrroline-3-hydroxy-5-carboxylate => Hydroxyproline. Hydroxyproline + NADP+ <=> L-1-Pyrroline-3-hydroxy-5-carboxylate + NADPH + H+ (R03293, EC 1.5.1.2). Catalysed by pyrroline-5-carboxylate reductase: SVA_3540.
* L-4-Hydroxyglutamate semialdehyde => L-erythro-4-Hydroxyglutamate. L-erythro-4-Hydroxyglutamate + NADH + H+ <=> L-4-Hydroxyglutamate semialdehyde + NAD+ + H2O (R05051, EC 1.2.1.88). Catalysed by RHH-type transcriptional regulator, proline utilization regulon repressor / proline dehydrogenase / delta 1-pyrroline-5-carboxylate dehydrogenase: SVA_1034.
* L-erythro-4-Hydroxyglutamate => (4R)-4-Hydroxy-2-oxoglutarate. L-erythro-4-Hydroxyglutamate + 2-Oxoglutarate <=> (4R)-4-Hydroxy-2-oxoglutarate + L-Glutamate (R05052, EC 2.6.1.1). Catalysed by aspartate aminotransferase: SVA_1679.
* L-erythro-4-Hydroxyglutamate => (4R)-4-Hydroxy-2-oxoglutarate. D-Aspartate + (4R)-4-Hydroxy-2-oxoglutarate <=> Oxaloacetate + L-erythro-4-Hydroxyglutamate (R05053, EC 2.6.1.21). Catalysed by D-alanine transaminase: SVA_0174.
* L-1-Pyrroline-3-hydroxy-5-carboxylate => L-erythro-4-Hydroxyglutamate. L-1-Pyrroline-3-hydroxy-5-carboxylate + NAD+ + 2 H2O <=> L-erythro-4-Hydroxyglutamate + NADH + H+ (R04444, EC 1.2.1.88). Catalysed by RHH-type transcriptional regulator, proline utilization regulon repressor / proline dehydrogenase / delta 1-pyrroline-5-carboxylate dehydrogenase: SVA_1034.
* L-1-Pyrroline-3-hydroxy-5-carboxylate => L-erythro-4-Hydroxyglutamate. L-1-Pyrroline-3-hydroxy-5-carboxylate + NADP+ + 2 H2O <=> L-erythro-4-Hydroxyglutamate + NADPH + H+ (R04445, EC 1.2.1.88). Catalysed by RHH-type transcriptional regulator, proline utilization regulon repressor / proline dehydrogenase / delta 1-pyrroline-5-carboxylate dehydrogenase: SVA_1034.
* Peptide => L-Proline. Peptide + H2O <=> L-Proline + Peptide (R00135, EC 3.4.11.5). Catalysed by proline iminopeptidase: SVA_0006.

The pathway described above: Arginine and proline metabolism - Sulfurifustis variabilis
KEGG pathway sva00330
Class: Metabolism > Amino acid metabolism

Modules complete in this genome
* Proline biosynthesis, glutamate => proline (M00015)
* Proline degradation, proline => glutamate (M00970)
